AGORA2 Lachnospiraceae nov ERR2230083: Tyrosine metabolism
Organism: Lachnospiraceae nov ERR2230083
3 reactions and 5 genes.
Reactions are grouped by the subsystem they have in other AGORA2 strains.

1. prephenate dehydrogenase, EC 1.3.1.12
   NAD+ + Prephenate -> 3-(4-hydroxyphenyl)pyruvate + CO2 + NADH  (cytoplasm)
   Genes: ERR2230083.contigs.RAST.CDS.367
   MetaNetX MNXR4402

2. Tyrosine Transaminase, EC 2.6.1.1, 2.6.1.5, 2.6.1.57, 2.6.1.9
   2-Oxoglutarate + L-tyrosine <-> 3-(4-hydroxyphenyl)pyruvate + L-glutamate  (cytoplasm)
   Genes: ERR2230083.contigs.RAST.CDS.1282 or ERR2230083.contigs.RAST.CDS.2788 or ERR2230083.contigs.RAST.CDS.1781 or ERR2230083.contigs.RAST.CDS.1282 or (ERR2230083.contigs.RAST.CDS.3277 and unknown gene)
   KEGG R00734; MetaNetX MNXR105000

3. PrephenateNADP+ oxidoreductase(decarboxylating), EC 1.3.1.13
   NADP+ + Prephenate -> 3-(4-hydroxyphenyl)pyruvate + CO2 + NADPH  (cytoplasm)
   Genes: ERR2230083.contigs.RAST.CDS.367
   MetaNetX MNXR4403

Genes: ERR2230083.contigs.RAST.CDS.367, ERR2230083.contigs.RAST.CDS.1282, ERR2230083.contigs.RAST.CDS.2788, ERR2230083.contigs.RAST.CDS.1781, ERR2230083.contigs.RAST.CDS.3277